Pathway: ABC transporters - Novilysobacter luteus
KEGG pathway llz02010
Organism: Novilysobacter luteus (Prokaryotes > Bacteria > other Gammaproteobacteria > Novilysobacter)
Derived from the reference map by orthology, which does not show that the pathway is active here.
Class: Environmental Information Processing > Membrane transport

The ATP-binding cassette (ABC) transporters form one of the largest known protein families, and are widespread in bacteria, archaea, and eukaryotes. They couple ATP hydrolysis to active transport of a wide variety of substrates such as ions, sugars, lipids, sterols, peptides, proteins, and drugs. The structure of a prokaryotic ABC transporter usually consists of three components; typically two integral membrane proteins each having six transmembrane segments, two peripheral proteins that bind and hydrolyze ATP, and a periplasmic (or lipoprotein) substrate-binding protein. Many of the genes for the three components form operons as in fact observed in many bacterial and archaeal genomes. On the other hand, in a typical eukaryotic ABC transporter, the membrane spanning protein and the ATP-binding protein are fused, forming a multi-domain protein with the membrane-spanning domain (MSD) and the nucleotide-binding domain (NBD).

## Interactions and regulation (reference wiring, genes placed by orthology)
* Key: -> activation, -| inhibition, => induced expression, =| repressed expression, --- binding, -+- dissociation, ..> indirect effect, -/- lost interaction, ... state change.
* Orthophosphate is linked to the complex of pstB + pstA + pstC + pstS (relation type not given)
* Lipopolysaccharide is linked to the complex of btuD_3 + LYB30171_02316 [wzm] (relation type not given)
* Sodium cation is linked to the complex of natA + natB (relation type not given)
* Fe3+ is linked to the complex of potA + LYB30171_00544 [afuB] + LYB30171_00545 [afuA] (relation type not given)
* Lipoprotein is linked to the complex of lolD_2/lolD_3 + lolE/lolC (relation type not given)
* Heme is linked to ccmC (relation type not given)
* Phospholipid is linked to the complex of mkl/mlaF + mlaE/LYB30171_02293 [mlaE] + mlaC + mlaD/LYB30171_02295 [mlaD] + LYB30171_02570 [mlaB] (relation type not given)

## Genes
* LYB30171_00545: putative binding protein component of ABC iron transporter [K02012]
* LYB30171_00544: hypothetical protein [K02011]
* potA (LYB30171_00543): Spermidine/putrescine import ATP-binding protein PotA [K02010; EC 7.2.2.7]
* mlaC (LYB30171_02569): Intermembrane phospholipid transport system binding protein MlaC [K07323]
* LYB30171_02295: hypothetical protein [K02067]
* mlaD (LYB30171_02568): Intermembrane phospholipid transport system binding protein MlaD [K02067]
* LYB30171_02293: hypothetical protein [K02066]
* mlaE (LYB30171_02567): Intermembrane phospholipid transport system permease protein MlaE [K02066]
* LYB30171_02570: hypothetical protein [K07122]
* mkl (LYB30171_02294): putative ribonucleotide transport ATP-binding protein mkl [K02065]
* mlaF (LYB30171_02566): Intermembrane phospholipid transport system ATP-binding protein MlaF [K02065]
* pstS (LYB30171_01707): Phosphate-binding protein PstS [K02040]
* pstC (LYB30171_01708): Phosphate transport system permease protein PstC [K02037]
* pstA (LYB30171_01709): Phosphate transport system permease protein PstA [K02038]
* pstB (LYB30171_01710): Phosphate import ATP-binding protein PstB [K02036; EC 7.3.2.1]
* LYB30171_02316: hypothetical protein [K09690]
* btuD_3 (LYB30171_02315): Vitamin B12 import ATP-binding protein BtuD [K09691; EC 7.5.2.14]
* natB (LYB30171_00034): ABC transporter permease protein NatB [K09696]
* natA (LYB30171_00035): ABC transporter ATP-binding protein NatA [K09697; EC 7.2.2.4]
* lolE (LYB30171_01271): Lipoprotein-releasing system transmembrane protein LolE [K09808]
* lolC (LYB30171_01905): Lipoprotein-releasing system transmembrane protein LolC [K09808]
* lolD_2 (LYB30171_01272): Lipoprotein-releasing system ATP-binding protein LolD [K09810; EC 7.6.2.-]
* lolD_3 (LYB30171_01906): Lipoprotein-releasing system ATP-binding protein LolD [K09810; EC 7.6.2.-]
* LYB30171_01522: hypothetical protein [K02196]
* ccmC (LYB30171_01521): Heme exporter protein [K02195]
